Organism: Hyphomonas jannaschiana VP2. Proteins placed by automatic annotation (unreviewed entries).

Sub-pathway: L-glutamate 5-semialdehyde from L-glutamate
Step 1 of 2: glutamate 5-kinase (EC 2.7.2.11). Genes: proB (HJA_13630, A0A059F9L0), proB (HJA_05692, A0A059FGD9)
  L-glutamate + ATP = L-glutamyl 5-phosphate + ADP [RHEA:14877]
Step 2 of 2: glutamate-5-semialdehyde dehydrogenase (EC 1.2.1.41). Genes: proA (HJA_08504, A0A059FCP9)
  L-glutamate 5-semialdehyde + phosphate + NADP(+) = L-glutamyl 5-phosphate + NADPH + H(+) [RHEA:19541]

Sub-pathway: L-proline from L-glutamate 5-semialdehyde
Step 1 of 1: pyrroline-5-carboxylate reductase (EC 1.5.1.2). Genes: proC (HJA_13625, A0A059F9H2), proC (HJA_07532, A0A059FEQ8)
  L-proline + NADP(+) = (S)-1-pyrroline-5-carboxylate + NADPH + 2 H(+) [RHEA:14109]
  L-proline + NAD(+) = (S)-1-pyrroline-5-carboxylate + NADH + 2 H(+) [RHEA:14105]

Pathway: L-proline biosynthesis (amino-acid biosynthesis) in Hyphomonas jannaschiana VP2.
